Amino sugar and nucleotide sugar metabolism - Halotia branconii
KEGG pathway hbq00520
Organism: Halotia branconii (Prokaryotes > Bacteria > Cyanobacteriota > Halotia)
Genes are placed on KEGG's reference pathway by orthology. The organism may not use every step.
Class: Metabolism > Glycan biosynthesis and metabolism

UDP-MurNAc biosynthesis, Fru-6P => UDP-MurNAc (module M00995, complete in this genome):
(1) D-Fructose 6-phosphate => D-Glucosamine 6-phosphate. L-Glutamine + D-Fructose 6-phosphate <=> L-Glutamate + D-Glucosamine 6-phosphate (R00768, EC 2.6.1.16). Catalysed by glutamine---fructose-6-phosphate transaminase (isomerizing): glmS (QI031_29880).
(2) D-Glucosamine 6-phosphate <=> alpha-D-Glucosamine 1-phosphate. alpha-D-Glucosamine 1-phosphate <=> D-Glucosamine 6-phosphate (R02060, EC 5.4.2.10). Catalysed by phosphoglucosamine mutase: glmM (QI031_07420).
(3) alpha-D-Glucosamine 1-phosphate => N-Acetyl-alpha-D-glucosamine 1-phosphate. Acetyl-CoA + alpha-D-Glucosamine 1-phosphate <=> CoA + N-Acetyl-alpha-D-glucosamine 1-phosphate (R05332, EC 2.3.1.157). Catalysed by bifunctional UDP-N-acetylglucosamine pyrophosphorylase / glucosamine-1-phosphate N-acetyltransferase: glmU (QI031_01790).
(4) N-Acetyl-alpha-D-glucosamine 1-phosphate => UDP-N-acetyl-alpha-D-glucosamine. UTP + N-Acetyl-alpha-D-glucosamine 1-phosphate <=> Diphosphate + UDP-N-acetyl-alpha-D-glucosamine (R00416, EC 2.7.7.23). Catalysed by bifunctional UDP-N-acetylglucosamine pyrophosphorylase / glucosamine-1-phosphate N-acetyltransferase: glmU.
(5) UDP-N-acetyl-alpha-D-glucosamine => UDP-N-acetyl-3-(1-carboxyvinyl)-D-glucosamine. Phosphoenolpyruvate + UDP-N-acetyl-alpha-D-glucosamine <=> UDP-N-acetyl-3-(1-carboxyvinyl)-D-glucosamine + Orthophosphate (R00660, EC 2.5.1.7). Catalysed by UDP-N-acetylglucosamine 1-carboxyvinyltransferase: murA (QI031_29100).
(6) UDP-N-acetyl-3-(1-carboxyvinyl)-D-glucosamine => UDP-N-acetylmuramate. UDP-N-acetylmuramate + NAD+ <=> UDP-N-acetyl-3-(1-carboxyvinyl)-D-glucosamine + NADH + H+ (R03191, EC 1.3.1.98). Catalysed by UDP-N-acetylmuramate dehydrogenase: murB (QI031_13180). Alternatively: UDP-N-acetylmuramate + NADP+ <=> UDP-N-acetyl-3-(1-carboxyvinyl)-D-glucosamine + NADPH + H+ (R03192, EC 1.3.1.98). Catalysed by UDP-N-acetylmuramate dehydrogenase: murB.

UDP-Glc biosynthesis, Glc => UDP-Glc (module M00549, complete in this genome):
(1) alpha-D-Glucose => alpha-D-Glucose 6-phosphate. ATP + alpha-D-Glucose <=> ADP + alpha-D-Glucose 6-phosphate (R01786, EC 2.7.1.2). Catalysed by glucokinase: QI031_19400; glucokinase: QI031_05960. Alternatively: Polyphosphate + alpha-D-Glucose <=> Polyphosphate + alpha-D-Glucose 6-phosphate (R02189, EC 2.7.1.63). Catalysed by polyphosphate glucokinase: QI031_19675.
(2) alpha-D-Glucose 6-phosphate <=> D-Glucose 1-phosphate. D-Glucose 1-phosphate <=> alpha-D-Glucose 6-phosphate (R00959, EC 5.4.2.2). Catalysed by phosphoglucomutase: QI031_03555.
(3) D-Glucose 1-phosphate <=> UDP-glucose. Reaction R00289. No gene is listed for this step.

GDP-Man biosynthesis, Fru-6P => GDP-Man (module M01000, complete in this genome):
(1) D-Fructose 6-phosphate <=> D-Mannose 6-phosphate. D-Mannose 6-phosphate <=> D-Fructose 6-phosphate (R00772, EC 5.3.1.8). Catalysed by mannose-6-phosphate isomerase: QI031_00545, QI031_02660.
(2) D-Mannose 6-phosphate <=> D-Mannose 1-phosphate (R01818, EC 5.4.2.8). Catalysed by mannose-1-phosphate guanylyltransferase / phosphomannomutase: QI031_16350.
(3) D-Mannose 1-phosphate <=> GDP-mannose. GTP + D-Mannose 1-phosphate <=> Diphosphate + GDP-mannose (R00885, EC 2.7.7.13). Catalysed by mannose-1-phosphate guanylyltransferase: QI031_06355; mannose-1-phosphate guanylyltransferase: QI031_17520; mannose-1-phosphate guanylyltransferase / phosphomannomutase: QI031_16350.

UDP-Xyl/L-Ara biosynthesis, UDP-Glc => UDP-Xyl => UDP-L-Ala (module M00997, partly present):
(1) UDP-glucose => UDP-glucuronate. UDP-glucose + H2O + 2 NAD+ <=> UDP-glucuronate + 2 NADH + 2 H+ (R00286, EC 1.1.1.22). Catalysed by UDPglucose 6-dehydrogenase: QI031_02895.
(2) UDP-glucuronate => UDP-D-xylose. UDP-glucuronate <=> UDP-D-xylose + CO2 (R01384, EC 4.1.1.35). Catalysed by UDP-glucuronate decarboxylase: QI031_02890.
(3) UDP-D-xylose <=> UDP-L-arabinose. Reaction R01473. No gene is listed for this step.

Further reactions:
  1,6-Anhydro-N-acetyl-beta-muramate => N-Acetylmuramic acid 6-phosphate. ATP + 1,6-Anhydro-N-acetyl-beta-muramate + H2O <=> ADP + N-Acetylmuramic acid 6-phosphate (R12755, EC 2.7.1.170). Catalysed by anhydro-N-acetylmuramic acid kinase: QI031_05420.
  UDP-glucose <=> UDP-alpha-D-galactose (R00291, EC 5.1.3.2). Catalysed by UDP-glucose 4-epimerase: galE (QI031_00675).
  D-Glucosamine 6-phosphate => D-Fructose 6-phosphate. D-Glucosamine 6-phosphate + H2O <=> D-Fructose 6-phosphate + Ammonia (R00765, EC 3.5.99.6). Catalysed by glucosamine-6-phosphate deaminase: QI031_01225.
  UDP-N-acetyl-alpha-D-glucosamine <=> UDP-N-acetyl-D-mannosamine (R00420, EC 5.1.3.14). Catalysed by UDP-N-acetylglucosamine 2-epimerase (non-hydrolysing): wecB (QI031_28375).
  N-Acetyl-D-glucosamine <=> N-Acetyl-D-mannosamine (R01207, EC 5.1.3.8). Catalysed by N-acylglucosamine 2-epimerase: QI031_28970.
  N-Acetyl-D-glucosamine 6-phosphate => D-Glucosamine 6-phosphate. N-Acetyl-D-glucosamine 6-phosphate + H2O <=> D-Glucosamine 6-phosphate + Acetate (R02059, EC 3.5.1.25). Catalysed by N-acetylglucosamine-6-phosphate deacetylase: nagA (QI031_22295).
  Chitobiose => N-Acetyl-D-glucosamine. Chitobiose + H2O <=> 2 N-Acetyl-D-glucosamine (R00022, EC 3.2.1.52). Catalysed by beta-N-acetylhexosaminidase: nagZ (QI031_26570).
  N-Acetylmuramic acid 6-phosphate <=> N-Acetyl-D-glucosamine 6-phosphate. (R)-Lactate + N-Acetyl-D-glucosamine 6-phosphate <=> N-Acetylmuramic acid 6-phosphate + H2O (R08555, EC 4.2.1.126). Catalysed by N-acetylmuramic acid 6-phosphate etherase: murQ (QI031_08365).
  alpha-D-Glucose 6-phosphate <=> beta-D-Fructose 6-phosphate (R02740, EC 5.3.1.9). Catalysed by glucose-6-phosphate isomerase: QI031_03485.
  alpha-D-Glucose 6-phosphate <=> D-Fructose 6-phosphate (R13199, EC 5.3.1.9). Catalysed by glucose-6-phosphate isomerase: QI031_03485.
  D-Glucose 1-phosphate <=> ADP-glucose. ATP + D-Glucose 1-phosphate <=> Diphosphate + ADP-glucose (R00948, EC 2.7.7.27). Catalysed by glucose-1-phosphate adenylyltransferase: QI031_22400.
  D-Glucose 1-phosphate <=> CDP-glucose. CTP + D-Glucose 1-phosphate <=> Diphosphate + CDP-glucose (R00956, EC 2.7.7.33). Catalysed by glucose-1-phosphate cytidylyltransferase: rfbF (QI031_12560).
  D-Glucose 1-phosphate => dTDP-glucose. dTTP + D-Glucose 1-phosphate <=> Diphosphate + dTDP-glucose (R02328, EC 2.7.7.24). Catalysed by glucose-1-phosphate thymidylyltransferase: rfbA (QI031_17580).
  UDP-glucose => UDP-6-sulfoquinovose. UDP-glucose + Sulfite <=> UDP-6-sulfoquinovose + H2O (R05775, EC 3.13.1.1). Catalysed by UDP-sulfoquinovose synthase: QI031_20945.
  D-Fructose => D-Fructose 6-phosphate. ATP + D-Fructose <=> ADP + D-Fructose 6-phosphate (R00760, EC 2.7.1.4). Catalysed by fructokinase: QI031_28895.

Modules complete in this genome:
  UDP-Glc biosynthesis, Glc => UDP-Glc (M00549)
  UDP-GlcNAc biosynthesis, prokaryotes, Fru-6P => UDP-GlcNAc (M00909)
  UDP-MurNAc biosynthesis, Fru-6P => UDP-MurNAc (M00995)
  GDP-Man biosynthesis, Fru-6P => GDP-Man (M01000)
